Expression and Processing of Neurotrophins

Organism: Mus musculus
Source: Reactome R-MMU-9036866

Inferred computationally, by protein orthology, from the curated human pathway; names of forms and residue numbers follow that pathway's proteins.

Parent pathway: Signaling by NTRKs
Contains the pathways:
- NGF processing

PMID: 10818141, 11253356, 12787574, 25491371, 12970359, 8603699, 22367796, 16062169, 12671646, 23254191

Genes (sub-pathways included) (4): Furin, Ngf, Pcsk5, Pcsk6